Vitamin B6 metabolism - Xylanimonas protaetiae
KEGG pathway xya00750
Organism: Xylanimonas protaetiae (Prokaryotes > Bacteria > Actinomycetota > Xylanimonas)
Projected from a reference pathway through KEGG orthologs, so not all of it need apply to this organism.
Class: Metabolism > Metabolism of cofactors and vitamins

Reactions
  2-Oxo-3-hydroxy-4-phosphobutanoate <=> O-Phospho-4-hydroxy-L-threonine. O-Phospho-4-hydroxy-L-threonine + 2-Oxoglutarate <=> 2-Oxo-3-hydroxy-4-phosphobutanoate + L-Glutamate (R05085, EC 2.6.1.52). Catalysed by phosphoserine aminotransferase: ET471_02970.
  D-Ribose 5-phosphate + D-Glyceraldehyde 3-phosphate + L-Glutamine => Pyridoxal phosphate. D-Ribose 5-phosphate + D-Glyceraldehyde 3-phosphate + L-Glutamine <=> Pyridoxal phosphate + L-Glutamate + 3 H2O + Orthophosphate (R10089, EC 4.3.3.6). Catalysed by pyridoxal 5'-phosphate synthase pdxS subunit: pdxS (ET471_14715); pyridoxal 5'-phosphate synthase pdxT subunit: pdxT (ET471_14705).
  O-Phospho-4-hydroxy-L-threonine => 4-Hydroxy-L-threonine. O-Phospho-4-hydroxy-L-threonine + H2O <=> 4-Hydroxy-L-threonine + Orthophosphate (R05086, EC 4.2.3.1). Catalysed by threonine synthase: ET471_01155.

Modules complete in this genome
  Pyridoxal phosphate biosynthesis, R5P + glyceraldehyde-3P + glutamine => pyridoxal-P (M00916)
